Organism: Corynebacterium mustelae. Proteins placed by automatic annotation (unreviewed entries).

Sub-pathway: UDP-alpha-D-glucuronate from UDP-alpha-D-glucose
Step 1 of 1: UDP-glucose 6-dehydrogenase (EC 1.1.1.22). Genes: rkpK (CMUST_06880, A0A0G3GYX1)
  UDP-alpha-D-glucose + 2 NAD(+) + H2O = UDP-alpha-D-glucuronate + 2 NADH + 3 H(+) [RHEA:23596]

Pathway: UDP-alpha-D-glucuronate biosynthesis (nucleotide-sugar biosynthesis) in Corynebacterium mustelae.
